MapMan bin: External stimuli response > pathogen > defense mechanisms > systemic acquired resistance (SAR) > regulatory protein (CBP60/SARD)
Species: Cucumis sativus
Database: MapMan bin assignment (MapMan store resource 536)
Identifier: 26.9.3.1.3
Parent bin: External stimuli response > pathogen > defense mechanisms > systemic acquired resistance (SAR)

Genes assigned to this bin (26):
csav3_1g038550 csav3_1g031390 csav3_2g006890 csav3_1g038540 csav3_1g038350 csav3_1g038390 csav3_ung025150 csav3_5g013030 csav3_1g038360 csav3_ung039210 csav3_1g038370 csav3_ung029150 csav3_1g038580 csav3_1g006760 csav3_ung037200 csav3_1g038400 csav3_1g001770 csav3_1g038380 csav3_5g013040 csav3_1g038520 csav3_ung037190 csav3_1g038570 csav3_5g013020 csav3_4g030820 csav3_ung029160
csav3_ung027150
